A KEGG organism pathway
Organism: Microbacterium resistens (Prokaryotes > Bacteria > Actinomycetota > Microbacterium)
Derived from the reference map by orthology, which does not show that the pathway is active here.

## Reactions
* Cephalosporin C => Deacetylcephalosporin C. Cephalosporin C + H2O <=> Deacetylcephalosporin C + Acetate (R03062, EC 3.1.1.41). Catalysed by cephalosporin-C deacetylase: K8F61_14005, K8F61_15590.
* Penicillin => 6-Aminopenicillanate. Penicillin + H2O <=> Carboxylate + 6-Aminopenicillanate (R02170, EC 3.5.1.11). Catalysed by penicillin G amidase: K8F61_13080.
* Penicillin => Penicilloic acid. Penicillin + H2O <=> Penicilloic acid (R06363, EC 3.5.2.6). Catalysed by beta-lactamase class A: bla (K8F61_03025), K8F61_03045, K8F61_15055.

## Other genes on the map
* K8F61_06380: C45 family peptidase [K19200]

This pathway is Penicillin and cephalosporin biosynthesis - Microbacterium resistens.
KEGG pathway mrn00311
Class: Metabolism > Biosynthesis of other secondary metabolites

Penicillins (Penams) and cephalosporins (cephems) are beta-lactam antibiotics containing 6-aminopenicillanate (6-APA) and 7-aminocephalosporanate (7-ACA) nuclei, respectively. 6-APA and 7-ACA are key intermediates for a variety of semisynthetic penicillin and cephalosporin derivatives. Penicillins are produced only by fungi, while cephalosporins (including cephamycins) are produced by fungi and bacteria. Both antibiotics are synthesized from L-2-aminoadipate, L-cysteine and L-valine through a common pathway. It starts with the condensation of these three amino acids by the non-ribosomal peptide synthetase to form the tripeptide delta-(L-2-aminoadipyl)-L-cysteinyl-D-valine (ACV). The linear ACV tripeptide is then converted to bicyclic isopenicillin N by isopenicillin N synthase, in which the beta-lactam ring is formed. Isopenicillin N is the branch point of penicillin and cephalosporin pathways.
